AGORA2 Clostridium saudiense JCC: genome-scale metabolic model of Clostridium saudiense JCC (version 2.01)
AGORA2 reconstructs the metabolism of human-associated microbes: drafts from KBase/ModelSEED refined with the DEMETER pipeline (Heinken et al. 2023, PMID 36658342).

The model has 1201 reactions, 1096 metabolites and 758 genes. Metabolites by compartment: cytosol 957, extracellular space 139.

Subsystems (reactions, genes):
- Glycerophospholipid metabolism: 176, 26
- Exchange/demand reaction: 149, 114
- Transport, extracellular: 143, 125
- Fatty acid synthesis: 88, 8
- Cell wall biosynthesis: 62, 21
- Nucleotide interconversion: 51, 36
- Glycolysis/gluconeogenesis: 27, 33
- Vitamin B12 metabolism: 24, 14
- Pyrimidine synthesis: 23, 19
- Valine, leucine, and isoleucine metabolism: 22, 12
- Pyruvate metabolism: 21, 27
- Folate metabolism: 21, 15
- Peptide metabolism: 18, 6
- Pentose phosphate pathway: 17, 21
- Arginine and proline metabolism: 16, 21
- NAD metabolism: 16, 12
- Pyrimidine catabolism: 16, 9
- Aminosugar metabolism: 14, 17
- Ubiquinone and other terpenoid-quinone biosynthesis: 14, 1
- Terpenoid backbone biosynthesis: 14, 10
- Methionine and cysteine metabolism: 13, 14
- Starch and sucrose metabolism: 13, 20
- Glycine, serine, alanine, and threonine metabolism: 12, 16
- Histidine metabolism: 12, 15
- Reactions with no subsystem: 12, 14
- Purine synthesis: 11, 9
- Purine catabolism: 10, 16
- CoA synthesis: 10, 8
- Vitamin B2 metabolism: 10, 8
- Phenylalanine metabolism: 10, 13
- Fructose and mannose metabolism: 10, 17
- Tryptophan metabolism: 9, 8
- Fatty acid oxidation: 8, 4
- Alanine and aspartate metabolism: 8, 11
- Citric acid cycle: 8, 4
- Vitamin B6 metabolism: 7, 4
- Glutamate metabolism: 7, 14
- Urea cycle: 7, 7
- Thiamine metabolism: 7, 10
- Lysine metabolism: 6, 5
- Glyoxylate and dicarboxylate metabolism: 6, 7
- Pentose and glucuronate interconversions: 5, 4
- Plant polysaccharide degradation: 5, 8
- Heme synthesis: 5, 5
- Galactose metabolism: 5, 10
- Propanoate metabolism: 4, 6
- Beta-alanine metabolism: 4, 2
- Nucleotide salvage pathway: 4, 5
- Butanoate metabolism: 3, 3
- Glutathione metabolism: 3, 7
- Cholesterol metabolism: 3, 3
- Tyrosine metabolism: 3, 7
- ROS detoxification: 3, 5
- Unassigned: 3, 2
- Aminobenzoate degradation: 2, 2
- Sulfur metabolism: 2, 2
- Nucleotide sugar metabolism: 2, 2
- Lipopolysaccharide biosynthesis: 2, 2
- tRNA Charging: 2, 2
- Nitrogen metabolism: 2, 1
- Others: 2, 2
- Biotin metabolism: 1, 3
- Benzoate degradation: 1, 2
- Tetrahydrobiopterin metabolism: 1, 1
- Miscellaneous: 1, 2
- Squalene and cholesterol synthesis: 1, 2
- Naphthalene degradation: 1, 1
- Oxidative phosphorylation: 1, 1
- Biosynthesis of siderophore group nonribosomal peptides: 1, 1
- Selenoamino acid metabolism: 1, 1